Integrated stress response (ISR) signaling pathway - Caulobacter inopinatus
KEGG pathway ciw04156
Organism: Caulobacter inopinatus (Prokaryotes > Bacteria > Alphaproteobacteria > Caulobacter)
Genes are placed on KEGG's reference pathway by orthology. The organism may not use every step.
Only part of this genome's gene assignments is listed here.
Class: Cellular Processes > Cell growth and death

## Genes
  dnaK (ABOZ73_09905): molecular chaperone DnaK [K04043]
  groL (ABOZ73_05800): chaperonin GroEL [K04077; EC 5.6.1.7]
